MapMan bin: Amino acid metabolism > biosynthesis > aspartate family > aspartate-derived amino acids
Species: Brassica napus
Database: MapMan bin assignment (PLAZA 5.0)
Identifier: 4.1.2.2
Parent bin: Amino acid metabolism > biosynthesis > aspartate family
Child terms with annotated genes: Amino acid metabolism > biosynthesis > aspartate family > aspartate-derived amino acids > aspartate kinase (8); Amino acid metabolism > biosynthesis > aspartate family > aspartate-derived amino acids > aspartate-semialdehyde dehydrogenase (9); Amino acid metabolism > biosynthesis > aspartate family > aspartate-derived amino acids > lysine (28); Amino acid metabolism > biosynthesis > aspartate family > aspartate-derived amino acids > bifunctional homoserine dehydrogenase and aspartate kinase (5); Amino acid metabolism > biosynthesis > aspartate family > aspartate-derived amino acids > homoserine kinase (6); Amino acid metabolism > biosynthesis > aspartate family > aspartate-derived amino acids > methionine (53); Amino acid metabolism > biosynthesis > aspartate family > aspartate-derived amino acids > threonine (8); Amino acid metabolism > biosynthesis > aspartate family > aspartate-derived amino acids > isoleucine (61)

Amino acid metabolism > biosynthesis > aspartate family > aspartate-derived amino acids > aspartate kinase (8):
A02p01820, A02p09980, A03p06410, A10p24930, C02p06030, C02p16560, C03p07390, C09p63800

Amino acid metabolism > biosynthesis > aspartate family > aspartate-derived amino acids > aspartate-semialdehyde dehydrogenase (9):
C05p12790 A09p36790 C05p12760 A08p31810 C08p45410 C05p12750 A06p10860 C08p16920 C09p39400

Amino acid metabolism > biosynthesis > aspartate family > aspartate-derived amino acids > lysine (28):
C04p06410, A04p33160, A05p08530, C04p10610, C09p64980, A03p05250, C01p05030, A09p53110, C03p66890, A08p17460, C03p66880, C06p21540, A04p01360, A09p46600, C08p35810, A07p21740, C03p29380, C03p06040, A04p33840, C04p70860, A10p25890, C08p28920, A05p05470, C04p71570, C04p31710,
A01p04640, C03p86460, A03p24640

Amino acid metabolism > biosynthesis > aspartate family > aspartate-derived amino acids > bifunctional homoserine dehydrogenase and aspartate kinase (5):
- C05p30420
- C01p13860
- A09p35010
- C01p13830
- A01p11690

Amino acid metabolism > biosynthesis > aspartate family > aspartate-derived amino acids > homoserine kinase (6):
A06p34120, A07p03760, A09p11260, C03p58080, C07p06030, C09p13290

Amino acid metabolism > biosynthesis > aspartate family > aspartate-derived amino acids > methionine (53):
C03p10010, A06p42390, A02p28030, C08p37950, C03p77330, A04p00140, A03p08570, C09p26020, A08p24000, A10p11240, C03p85360, C03p11920, A05p26000, C07p63580, C05p40390, C07p09540, C09p55070, C02p21040, C02p44300, A03p10380, A10p23540, A10p19050, C03p40630, C07p34940, A09p49970,
C02p07670, C03p39800, A03p32700, C06p36700, A05p44840, A07p06400, C09p43840, A10p21560, A01p22970, C04p29960, C09p59050, C02p09490, C04p35400, C09p75430, A02p12930, A09p20580, A03p33420, A04p03780, C08p32380, C06p04320, A09p55050, C05p63200, A08p16520, A02p04560, A02p10810,
A06p03780, C02p17920, C01p28430

Amino acid metabolism > biosynthesis > aspartate family > aspartate-derived amino acids > threonine (8):
- A08p19530
- A09p12340
- A02p18290
- C02p30320
- C09p14550
- C03p89070
- C01p09360
- A01p08320

Amino acid metabolism > biosynthesis > aspartate family > aspartate-derived amino acids > isoleucine (61):
A08p34210 C06p25560 A09p51130 C04p61340 A04p24470 A06p06740 A01p25340 A08p34200 A09p14480 C08p24690 A06p06750 C07p12270 C02p08250 C03p51140 C07p35330 C03p50630 C05p08230 C02p21700 A01p30940 A09p65210 C01p43730 C04p61310 A05p28510 C04p33900 A02p03460
A03p41380 A05p13740 A06p42120 C03p50560 A02p13400 A04p02460 A03p17900 C01p43720 A01p34300 C08p49150 C01p32280 A01p24600 C04p17990 C08p33940 C03p89440 C01p30690 A05p03300 A01p34290 A03p41760 A08p03360 C09p17470 A07p24230 A08p03370 C01p39410 C08p13390
C08p13380 A07p08130 A09p51140 C05p08240 A06p18040 C05p43960 C06p05000 C03p89460 C03p20980 A05p29850 C05p45050
